Organism: Macrostomum lignano. Proteins placed by automatic annotation (unreviewed entries).

Member: fructose-bisphosphatase (EC 3.1.3.11). Genes: A0A1I8HPT7, A0A1I8HX50, A0A1I8I3C9, BOX15_Mlig020421g1 (A0A267EEK7), BOX15_Mlig020421g2 (A0A267GLN9)
  beta-D-fructose 1,6-bisphosphate + H2O = beta-D-fructose 6-phosphate + phosphate [RHEA:11064]
Member: triose-phosphate isomerase (EC 5.3.1.1). Genes: A0A1I8GTQ0, BOX15_Mlig025397g1 (A0A267EYV7), BOX15_Mlig025397g3 (A0A267FKE7)
  D-glyceraldehyde 3-phosphate = dihydroxyacetone phosphate [RHEA:18585]
Member: pyruvate carboxylase (EC 6.4.1.1). Genes: A0A1I8FZM1, A0A1I8GUR2, A0A1I8GY42, A0A1I8H8L7, A0A1I8IMS1, BOX15_Mlig018529g2 (A0A267EG09), BOX15_Mlig023017g1 (A0A267EIP9), BOX15_Mlig020473g1 (A0A267EZ96), BOX15_Mlig025951g1 (A0A267F2Q3), BOX15_Mlig018529g1 (A0A267FAL0), BOX15_Mlig025951g2 (A0A267GEU0), BOX15_Mlig025951g3 (A0A267H4M6)
  hydrogencarbonate + pyruvate + ATP = oxaloacetate + ADP + phosphate + H(+) [RHEA:20844]
Other members. Genes: A0A1I8IHK6, BOX15_Mlig020263g8 (A0A267DK24), BOX15_Mlig020263g6 (A0A267GLJ9), BOX15_Mlig010597g1 (A0A267H5P2)

Pathway: gluconeogenesis (carbohydrate biosynthesis) in Macrostomum lignano.
